Organism: Mycolicibacterium duvalii. Proteins placed by automatic annotation (unreviewed entries).

Sub-pathway: (S)-tetrahydrodipicolinate from L-aspartate
Step 1 of 4: aspartate kinase (EC 2.7.2.4). Genes: ask (MDUV_47350, A0A7I7K708)
  L-aspartate + ATP = 4-phospho-L-aspartate + ADP [RHEA:23776]
Step 2 of 4: aspartate-semialdehyde dehydrogenase (EC 1.2.1.11). Genes: asd (MDUV_47360, A0A7I7K6Z7)
  L-aspartate 4-semialdehyde + phosphate + NADP(+) = 4-phospho-L-aspartate + NADPH + H(+) [RHEA:24284]
Step 3 of 4: 4-hydroxy-tetrahydrodipicolinate synthase (EC 4.3.3.7). Genes: dapA (MDUV_21750, A0A7I7JZP8)
  L-aspartate 4-semialdehyde + pyruvate = (2S,4S)-4-hydroxy-2,3,4,5-tetrahydrodipicolinate + H2O + H(+) [RHEA:34171]
Step 4 of 4: 4-hydroxy-tetrahydrodipicolinate reductase (EC 1.17.1.8). Genes: dapB_5 (MDUV_21870, A0A7I7JZT4)
  (S)-2,3,4,5-tetrahydrodipicolinate + NAD(+) + H2O = (2S,4S)-4-hydroxy-2,3,4,5-tetrahydrodipicolinate + NADH + H(+) [RHEA:35323]
  (S)-2,3,4,5-tetrahydrodipicolinate + NADP(+) + H2O = (2S,4S)-4-hydroxy-2,3,4,5-tetrahydrodipicolinate + NADPH + H(+) [RHEA:35331]

Sub-pathway: LL-2,6-diaminopimelate from (S)-tetrahydrodipicolinate (succinylase route)
Step 1 of 3: 2,3,4,5-tetrahydropyridine-2,6-dicarboxylate N-succinyltransferase (EC 2.3.1.117). Genes: dapD (MDUV_02040, A0A7I7JVS6)
  (S)-2,3,4,5-tetrahydrodipicolinate + succinyl-CoA + H2O = (S)-2-succinylamino-6-oxoheptanedioate + CoA [RHEA:17325]

Sub-pathway: DL-2,6-diaminopimelate from LL-2,6-diaminopimelate
Step 1 of 1: diaminopimelate epimerase (EC 5.1.1.7). Genes: dapF (MDUV_21410, A0A7I7K1C3)
  (2S,6S)-2,6-diaminopimelate = meso-2,6-diaminopimelate [RHEA:15393]

Sub-pathway: L-lysine from DL-2,6-diaminopimelate
Step 1 of 1: diaminopimelate decarboxylase (EC 4.1.1.20). Genes: lysA (MDUV_03190, A0A7I7JVY5)
  meso-2,6-diaminopimelate + H(+) = L-lysine + CO2 [RHEA:15101]

Pathway: L-lysine biosynthesis via DAP pathway (amino-acid biosynthesis) in Mycolicibacterium duvalii.
